Organism: Actinidia chinensis
Source: PlantRegMap (part 3 of 3)
Method: promoter scan with the factor's binding motif, no further support

Genes with the motif in their promoter, continued:
Achn261941, Achn261981, Achn262121, Achn262201, Achn262241, Achn262321, Achn262421, Achn262601, Achn262771, Achn262831, Achn263101, Achn263111, Achn263131, Achn263431, Achn263501, Achn263571, Achn263651, Achn263701, Achn263711, Achn263761, Achn263861, Achn263891, Achn264091, Achn264181, Achn264291,
Achn264381, Achn264441, Achn264451, Achn264461, Achn264561, Achn264601, Achn264721, Achn264871, Achn264931, Achn264951, Achn264961, Achn265071, Achn265101, Achn265301, Achn265311, Achn265331, Achn265341, Achn265411, Achn265581, Achn265621, Achn265651, Achn265791, Achn265811, Achn265911, Achn266041,
Achn266091, Achn266171, Achn266211, Achn266291, Achn266361, Achn266381, Achn266511, Achn266601, Achn266631, Achn266641, Achn266811, Achn266841, Achn266871, Achn266991, Achn267051, Achn267101, Achn267241, Achn267281, Achn267311, Achn267371, Achn267511, Achn267531, Achn267571, Achn267581, Achn267611,
Achn267641, Achn267681, Achn267711, Achn267751, Achn267841, Achn267901, Achn267971, Achn267981, Achn268051, Achn268161, Achn268361, Achn268441, Achn268491, Achn268531, Achn268681, Achn268731, Achn268761, Achn268821, Achn268831, Achn268841, Achn268921, Achn268931, Achn269131, Achn269141, Achn269191,
Achn269211, Achn269261, Achn269371, Achn269401, Achn269421, Achn269441, Achn269461, Achn269571, Achn269621, Achn269671, Achn269791, Achn269931, Achn269941, Achn270071, Achn270081, Achn270101, Achn270211, Achn270241, Achn270381, Achn270551, Achn270581, Achn270691, Achn270701, Achn270721, Achn270731,
Achn270781, Achn270881, Achn271051, Achn271131, Achn271161, Achn271191, Achn271271, Achn271371, Achn271381, Achn271431, Achn271481, Achn271581, Achn271651, Achn271781, Achn271831, Achn271891, Achn271911, Achn271941, Achn271951, Achn272051, Achn272061, Achn272221, Achn272241, Achn272291, Achn272351,
Achn272561, Achn272701, Achn272721, Achn272831, Achn272941, Achn272981, Achn272991, Achn273091, Achn273131, Achn273151, Achn273171, Achn273191, Achn273281, Achn273371, Achn273441, Achn273631, Achn273671, Achn273831, Achn273841, Achn273951, Achn274191, Achn274331, Achn274351, Achn274381, Achn274401,
Achn274471, Achn274511, Achn274581, Achn274681, Achn274691, Achn274731, Achn274841, Achn274881, Achn275051, Achn275071, Achn275091, Achn275151, Achn275261, Achn275361, Achn275441, Achn275461, Achn275501, Achn275661, Achn275701, Achn275831, Achn276021, Achn276071, Achn276191, Achn276261, Achn276471,
Achn276531, Achn276601, Achn276691, Achn276741, Achn276841, Achn276891, Achn276941, Achn277161, Achn277181, Achn277261, Achn277391, Achn277401, Achn277411, Achn277441, Achn277451, Achn277531, Achn277571, Achn277691, Achn277701, Achn277731, Achn277741, Achn277851, Achn278051, Achn278101, Achn278141,
Achn278201, Achn278571, Achn278681, Achn278701, Achn278771, Achn278971, Achn279081, Achn279211, Achn279321, Achn279371, Achn279381, Achn279431, Achn279491, Achn279511, Achn279551, Achn279601, Achn279651, Achn279681, Achn279701, Achn279741, Achn279801, Achn279811, Achn279831, Achn279871, Achn279991,
Achn280001, Achn280031, Achn280061, Achn280171, Achn280221, Achn280261, Achn280291, Achn280371, Achn280401, Achn280441, Achn280501, Achn280561, Achn280631, Achn280661, Achn280691, Achn280711, Achn280751, Achn280761, Achn280791, Achn280801, Achn280891, Achn280941, Achn280981, Achn280991, Achn281091,
Achn281261, Achn281271, Achn281381, Achn281411, Achn281431, Achn281441, Achn281511, Achn281531, Achn281551, Achn281691, Achn281791, Achn281851, Achn281861, Achn282031, Achn282071, Achn282161, Achn282211, Achn282221, Achn282321, Achn282701, Achn282721, Achn282731, Achn282771, Achn282841, Achn282851,
Achn282871, Achn282941, Achn282951, Achn283191, Achn283231, Achn283241, Achn283261, Achn283321, Achn283341, Achn283371, Achn283401, Achn283441, Achn283471, Achn283481, Achn283501, Achn283521, Achn283611, Achn283701, Achn283721, Achn283791, Achn283941, Achn283961, Achn283981, Achn284081, Achn284091,
Achn284101, Achn284131, Achn284361, Achn284371, Achn284381, Achn284421, Achn284481, Achn284511, Achn284691, Achn284721, Achn284751, Achn284871, Achn284941, Achn285001, Achn285171, Achn285221, Achn285371, Achn285381, Achn285531, Achn285541, Achn285641, Achn285761, Achn285801, Achn285871, Achn285951,
Achn286001, Achn286041, Achn286061, Achn286081, Achn286321, Achn286331, Achn286381, Achn286491, Achn286611, Achn286661, Achn286681, Achn286741, Achn286821, Achn286831, Achn286841, Achn286861, Achn286981, Achn287001, Achn287041, Achn287091, Achn287141, Achn287151, Achn287301, Achn287331, Achn287441,
Achn287461, Achn287571, Achn287591, Achn287631, Achn287661, Achn287701, Achn287761, Achn287811, Achn287861, Achn288031, Achn288061, Achn288111, Achn288121, Achn288291, Achn288401, Achn288471, Achn288501, Achn288591, Achn288671, Achn288721, Achn288731, Achn288741, Achn288791, Achn288851, Achn288871,
Achn288911, Achn288921, Achn289041, Achn289131, Achn289451, Achn289471, Achn289481, Achn289631, Achn289671, Achn289711, Achn289791, Achn289801, Achn289811, Achn289831, Achn289861, Achn289951, Achn290011, Achn290031, Achn290041, Achn290141, Achn290191, Achn290251, Achn290261, Achn290321, Achn290391,
Achn290421, Achn290461, Achn290511, Achn290521, Achn290531, Achn290631, Achn290811, Achn290951, Achn291001, Achn291121, Achn291201, Achn291211, Achn291301, Achn291401, Achn291591, Achn291601, Achn291631, Achn291651, Achn291711, Achn291781, Achn291841, Achn291911, Achn292041, Achn292081, Achn292101,
Achn292111, Achn292131, Achn292151, Achn292161, Achn292181, Achn292221, Achn292311, Achn292361, Achn292461, Achn292561, Achn292581, Achn292631, Achn292671, Achn292781, Achn292891, Achn292911, Achn292921, Achn292961, Achn293061, Achn293131, Achn293151, Achn293261, Achn293381, Achn293411, Achn293531,
Achn293651, Achn293681, Achn293781, Achn293881, Achn293921, Achn294081, Achn294091, Achn294161, Achn294171, Achn294211, Achn294281, Achn294301, Achn294311, Achn294331, Achn294371, Achn294451, Achn294491, Achn294551, Achn294601, Achn294681, Achn294691, Achn294731, Achn294741, Achn294811, Achn294891,
Achn294911, Achn294931, Achn294951, Achn295011, Achn295021, Achn295061, Achn295081, Achn295291, Achn295311, Achn295341, Achn295361, Achn295661, Achn295681, Achn295781, Achn295861, Achn295981, Achn296211, Achn296451, Achn296581, Achn296641, Achn296701, Achn296801, Achn296911, Achn296971, Achn296991,
Achn297041, Achn297081, Achn297121, Achn297261, Achn297351, Achn297381, Achn297491, Achn297611, Achn297861, Achn297881, Achn297901, Achn297931, Achn297941, Achn298001, Achn298061, Achn298211, Achn298271, Achn298301, Achn298311, Achn298341, Achn298381, Achn298421, Achn298511, Achn298521, Achn298571,
Achn298621, Achn298661, Achn298721, Achn298731, Achn298761, Achn298811, Achn298821, Achn298871, Achn298901, Achn298911, Achn298931, Achn299131, Achn299201, Achn299211, Achn299221, Achn299351, Achn299401, Achn299431, Achn299531, Achn299571, Achn299611, Achn299621, Achn299671, Achn299681, Achn299721,
Achn299801, Achn299821, Achn299881, Achn299901, Achn299911, Achn299931, Achn299961, Achn300091, Achn300221, Achn300231, Achn300301, Achn300421, Achn300451, Achn300471, Achn300551, Achn300601, Achn300611, Achn300641, Achn300661, Achn300711, Achn300851, Achn300891, Achn300901, Achn300991, Achn301061,
Achn301121, Achn301171, Achn301251, Achn301271, Achn301401, Achn301741, Achn301791, Achn301821, Achn301841, Achn301861, Achn302011, Achn302081, Achn302111, Achn302131, Achn302331, Achn302341, Achn302351, Achn302371, Achn302431, Achn302441, Achn302451, Achn302461, Achn302521, Achn302561, Achn302641,
Achn302681, Achn302721, Achn302811, Achn302851, Achn303031, Achn303041, Achn303161, Achn303191, Achn303221, Achn303261, Achn303301, Achn303331, Achn303381, Achn303421, Achn303471, Achn303481, Achn303491, Achn303511, Achn303551, Achn303591, Achn303621, Achn303651, Achn303701, Achn303711, Achn303721,
Achn303741, Achn303801, Achn303831, Achn303981, Achn303991, Achn304191, Achn304211, Achn304221, Achn304291, Achn304331, Achn304361, Achn304381, Achn304391, Achn304451, Achn304471, Achn304571, Achn304701, Achn304761, Achn304871, Achn304881, Achn304901, Achn304971, Achn305011, Achn305021, Achn305061,
Achn305111, Achn305151, Achn305161, Achn305241, Achn305271, Achn305291, Achn305341, Achn305431, Achn305531, Achn305651, Achn305721, Achn305831, Achn305881, Achn305921, Achn305941, Achn306061, Achn306221, Achn306251, Achn306271, Achn306751, Achn306761, Achn306921, Achn306931, Achn306961, Achn307011,
Achn307061, Achn307141, Achn307151, Achn307161, Achn307171, Achn307211, Achn307301, Achn307311, Achn307341, Achn307351, Achn307481, Achn307491, Achn307631, Achn307891, Achn307961, Achn307981, Achn308181, Achn308321, Achn308401, Achn308451, Achn308541, Achn308701, Achn308791, Achn308881, Achn308951,
Achn309001, Achn309191, Achn309261, Achn309271, Achn309291, Achn309311, Achn309461, Achn309481, Achn309511, Achn309551, Achn309681, Achn309721, Achn309731, Achn309771, Achn309781, Achn309821, Achn309941, Achn309961, Achn310031, Achn310111, Achn310131, Achn310141, Achn310301, Achn310701, Achn310741,
Achn310851, Achn310901, Achn310951, Achn310971, Achn311051, Achn311081, Achn311161, Achn311291, Achn311381, Achn311411, Achn311441, Achn311491, Achn311591, Achn311851, Achn311861, Achn311891, Achn311931, Achn311991, Achn312031, Achn312121, Achn312151, Achn312211, Achn312241, Achn312251, Achn312311,
Achn312351, Achn312401, Achn312481, Achn312581, Achn312611, Achn312851, Achn312901, Achn312921, Achn312981, Achn313011, Achn313081, Achn313121, Achn313141, Achn313171, Achn313181, Achn313191, Achn313221, Achn313271, Achn313311, Achn313341, Achn313391, Achn313401, Achn313451, Achn313511, Achn313581,
Achn313591, Achn313601, Achn313691, Achn313861, Achn313981, Achn314001, Achn314011, Achn314071, Achn314151, Achn314161, Achn314201, Achn314331, Achn314381, Achn314441, Achn314491, Achn314501, Achn314511, Achn314571, Achn314691, Achn314881, Achn314891, Achn314931, Achn314961, Achn315051, Achn315071,
Achn315101, Achn315321, Achn315341, Achn315491, Achn315501, Achn315511, Achn315521, Achn315671, Achn315681, Achn315691, Achn315791, Achn315801, Achn315841, Achn315991, Achn316121, Achn316141, Achn316231, Achn316311, Achn316331, Achn316341, Achn316371, Achn316401, Achn316421, Achn316461, Achn316501,
Achn316511, Achn316641, Achn316871, Achn316901, Achn316971, Achn316991, Achn317091, Achn317141, Achn317161, Achn317181, Achn317201, Achn317281, Achn317341, Achn317351, Achn317421, Achn317431, Achn317521, Achn317551, Achn317561, Achn317571, Achn317651, Achn317701, Achn317741, Achn317781, Achn317831,
Achn318001, Achn318021, Achn318061, Achn318081, Achn318131, Achn318181, Achn318251, Achn318331, Achn318411, Achn318451, Achn318491, Achn318511, Achn318571, Achn318601, Achn318781, Achn318801, Achn318951, Achn319011, Achn319041, Achn319181, Achn319191, Achn319291, Achn319311, Achn319351, Achn319391,
Achn319411, Achn319451, Achn319531, Achn319541, Achn319581, Achn319631, Achn319641, Achn319671, Achn319751, Achn319761, Achn319831, Achn320171, Achn320361, Achn320391, Achn320401, Achn320501, Achn320571, Achn320611, Achn320631, Achn320691, Achn320811, Achn320831, Achn320881, Achn320891, Achn320911,
Achn321111, Achn321151, Achn321221, Achn321231, Achn321261, Achn321331, Achn321441, Achn321451, Achn321551, Achn321671, Achn321691, Achn321741, Achn321861, Achn321941, Achn322201, Achn322301, Achn322351, Achn322361, Achn322441, Achn322481, Achn322631, Achn322691, Achn322751, Achn322761, Achn322771,
Achn322781, Achn322841, Achn322921, Achn322991, Achn323111, Achn323171, Achn323201, Achn323221, Achn323231, Achn323241, Achn323261, Achn323281, Achn323421, Achn323511, Achn323531, Achn323541, Achn323731, Achn323781, Achn323891, Achn323981, Achn323991, Achn324351, Achn324481, Achn324551, Achn324631,
Achn324661, Achn324751, Achn324821, Achn325031, Achn325211, Achn325241, Achn325341, Achn325411, Achn325851, Achn325901, Achn326201, Achn326211, Achn326371, Achn326491, Achn326871, Achn326961, Achn326981, Achn327011, Achn327061, Achn327141, Achn327251, Achn327301, Achn327511, Achn327571, Achn327601,
Achn327741, Achn327821, Achn327831, Achn327881, Achn327981, Achn328051, Achn328081, Achn328091, Achn328151, Achn328341, Achn328481, Achn328491, Achn328501, Achn328581, Achn328591, Achn328791, Achn328881, Achn329001, Achn329041, Achn329241, Achn329251, Achn329261, Achn329281, Achn329301, Achn329311,
Achn329321, Achn329411, Achn329421, Achn329431, Achn329471, Achn329491, Achn329501, Achn329511, Achn329531, Achn329561, Achn329621, Achn329651, Achn329701, Achn329711, Achn329731, Achn329741, Achn329801, Achn329811, Achn329881, Achn329961, Achn329971, Achn330131, Achn330141, Achn330241, Achn330331,
Achn330411, Achn330421, Achn330531, Achn330551, Achn330571, Achn330601, Achn330651, Achn330721, Achn330761, Achn330771, Achn330781, Achn330801, Achn330811, Achn330831, Achn330891, Achn330911, Achn330921, Achn331011, Achn331031, Achn331041, Achn331101, Achn331231, Achn331341, Achn331431, Achn331451,
Achn331561, Achn331591, Achn331611, Achn331781, Achn331801, Achn331811, Achn331901, Achn331921, Achn331941, Achn331961, Achn332031, Achn332151, Achn332271, Achn332291, Achn332331, Achn332351, Achn332441, Achn332581, Achn332661, Achn332721, Achn332941, Achn332951, Achn333031, Achn333041, Achn333051,
Achn333131, Achn333171, Achn333221, Achn333261, Achn333311, Achn333411, Achn333481, Achn333491, Achn333551, Achn333571, Achn333651, Achn333751, Achn333931, Achn333941, Achn333951, Achn333971, Achn334041, Achn334051, Achn334141, Achn334151, Achn334161, Achn334221, Achn334511, Achn334621, Achn334671,
Achn334771, Achn334801, Achn334971, Achn334991, Achn335071, Achn335111, Achn335221, Achn335271, Achn335301, Achn335311, Achn335361, Achn335541, Achn335601, Achn335681, Achn335841, Achn335991, Achn336071, Achn336091, Achn336131, Achn336181, Achn336191, Achn336211, Achn336221, Achn336261, Achn336291,
Achn336391, Achn336571, Achn336601, Achn336641, Achn336671, Achn336721, Achn336791, Achn336821, Achn336911, Achn336921, Achn336971, Achn337001, Achn337091, Achn337171, Achn337191, Achn337211, Achn337231, Achn337251, Achn337351, Achn337421, Achn337471, Achn337481, Achn337491, Achn337541, Achn337581,
Achn337601, Achn337711, Achn337751, Achn337761, Achn337771, Achn337781, Achn337821, Achn337861, Achn337901, Achn337991, Achn338151, Achn338491, Achn338511, Achn338601, Achn338611, Achn338621, Achn338691, Achn338751, Achn338781, Achn338881, Achn338931, Achn338941, Achn338981, Achn338991, Achn339051,
Achn339231, Achn339301, Achn339431, Achn339441, Achn339471, Achn339541, Achn339551, Achn339561, Achn339671, Achn339711, Achn339741, Achn339831, Achn339861, Achn340001, Achn340161, Achn340201, Achn340211, Achn340281, Achn340291, Achn340551, Achn340581, Achn340601, Achn340661, Achn340671, Achn340681,
Achn340691, Achn340701, Achn340711, Achn340811, Achn340871, Achn340881, Achn340901, Achn340961, Achn341191, Achn341251, Achn341301, Achn341311, Achn341361, Achn341371, Achn341451, Achn341541, Achn341571, Achn341641, Achn341751, Achn341841, Achn341951, Achn342021, Achn342101, Achn342131, Achn342191,
Achn342321, Achn342651, Achn342771, Achn342831, Achn342971, Achn342981, Achn343031, Achn343061, Achn343071, Achn343111, Achn343121, Achn343131, Achn343141, Achn343311, Achn343321, Achn343341, Achn343371, Achn343611, Achn343701, Achn343711, Achn343721, Achn343761, Achn343781, Achn343801, Achn343811,
Achn343921, Achn343961, Achn344001, Achn344031, Achn344101, Achn344171, Achn344201, Achn344221, Achn344231, Achn344361, Achn344371, Achn344421, Achn344511, Achn344561, Achn344581, Achn344711, Achn344721, Achn344731, Achn344771, Achn344781, Achn344801, Achn344871, Achn344901, Achn344931, Achn345001,
Achn345021, Achn345041, Achn345091, Achn345201, Achn345251, Achn345431, Achn345461, Achn345491, Achn345631, Achn345711, Achn345751, Achn345761, Achn345961, Achn345991, Achn346001, Achn346051, Achn346111, Achn346121, Achn346141, Achn346181, Achn346221, Achn346321, Achn346351, Achn346361, Achn346431,
Achn346591, Achn346601, Achn346651, Achn346761, Achn346771, Achn346801, Achn346821, Achn346861, Achn346891, Achn346911, Achn346921, Achn346991, Achn347061, Achn347071, Achn347081, Achn347201, Achn347211, Achn347261, Achn347291, Achn347401, Achn347471, Achn347511, Achn347541, Achn347581, Achn347591,
Achn347661, Achn347671, Achn347691, Achn347701, Achn347741, Achn347751, Achn347791, Achn347801, Achn347831, Achn347891, Achn347931, Achn348101, Achn348151, Achn348181, Achn348201, Achn348231, Achn348271, Achn348331, Achn348381, Achn348431, Achn348491, Achn348561, Achn348651, Achn348681, Achn348691,
Achn348721, Achn348731, Achn348751, Achn348811, Achn348841, Achn348941, Achn348961, Achn349151, Achn349261, Achn349281, Achn349551, Achn349621, Achn349721, Achn349821, Achn349901, Achn350031, Achn350111, Achn350151, Achn350201, Achn350431, Achn350441, Achn350461, Achn350531, Achn350541, Achn350631,
Achn350641, Achn350651, Achn350731, Achn350951, Achn350961, Achn350981, Achn351021, Achn351171, Achn351191, Achn351251, Achn351301, Achn351321, Achn351331, Achn351411, Achn351431, Achn351521, Achn351541, Achn351561, Achn351601, Achn351611, Achn351821, Achn351921, Achn351951, Achn351991, Achn352021,
Achn352121, Achn352131, Achn352251, Achn352311, Achn352321, Achn352441, Achn352731, Achn352851, Achn352861, Achn352871, Achn352951, Achn353101, Achn353131, Achn353311, Achn353431, Achn353471, Achn353511, Achn353551, Achn353561, Achn353691, Achn353791, Achn353801, Achn353871, Achn353961, Achn353991,
Achn354101, Achn354181, Achn354301, Achn354331, Achn354351, Achn354361, Achn354391, Achn354571, Achn354591, Achn354691, Achn354721, Achn354731, Achn354791, Achn354831, Achn354851, Achn354991, Achn355031, Achn355061, Achn355141, Achn355311, Achn355361, Achn355381, Achn355391, Achn355401, Achn355441,
Achn355451, Achn355471, Achn355531, Achn355601, Achn355631, Achn355801, Achn355821, Achn355841, Achn356111, Achn356121, Achn356151, Achn356191, Achn356201, Achn356321, Achn356401, Achn356411, Achn356421, Achn356551, Achn356581, Achn356621, Achn356701, Achn356731, Achn356751, Achn356851, Achn356941,
Achn356961, Achn357021, Achn357071, Achn357081, Achn357171, Achn357281, Achn357331, Achn357621, Achn357681, Achn357721, Achn357741, Achn357781, Achn357811, Achn357851, Achn357871, Achn357941, Achn357961, Achn358021, Achn358061, Achn358091, Achn358131, Achn358141, Achn358171, Achn358341, Achn358351,
Achn358451, Achn358501, Achn358521, Achn358541, Achn358561, Achn358641, Achn358691, Achn358861, Achn359101, Achn359251, Achn359361, Achn359461, Achn359531, Achn359551, Achn359631, Achn359731, Achn359841, Achn359951, Achn360001, Achn360011, Achn360191, Achn360211, Achn360221, Achn360321, Achn360361,
Achn360411, Achn360501, Achn360551, Achn360641, Achn360661, Achn360711, Achn360791, Achn360841, Achn360861, Achn361091, Achn361111, Achn361181, Achn361241, Achn361271, Achn361341, Achn361411, Achn361531, Achn361561, Achn361571, Achn361591, Achn361771, Achn361811, Achn361851, Achn361891, Achn361961,
Achn362081, Achn362201, Achn362251, Achn362271, Achn362291, Achn362321, Achn362341, Achn362371, Achn362401, Achn362481, Achn362521, Achn362581, Achn362611, Achn362621, Achn362631, Achn362661, Achn362711, Achn362721, Achn362751, Achn362771, Achn362861, Achn362881, Achn362901, Achn362941, Achn362951,
Achn362961, Achn362971, Achn363001, Achn363081, Achn363131, Achn363141, Achn363201, Achn363221, Achn363231, Achn363251, Achn363301, Achn363331, Achn363341, Achn363391, Achn363401, Achn363411, Achn363431, Achn363441, Achn363501, Achn363551, Achn363561, Achn363581, Achn363621, Achn363651, Achn363701,
Achn363771, Achn363841, Achn363981, Achn364021, Achn364041, Achn364111, Achn364141, Achn364201, Achn364231, Achn364481, Achn364491, Achn364501, Achn364521, Achn364571, Achn364601, Achn364721, Achn364781, Achn364901, Achn364981, Achn365041, Achn365051, Achn365111, Achn365131, Achn365151, Achn365201,
Achn365361, Achn365401, Achn365511, Achn365601, Achn365621, Achn365631, Achn365781, Achn365801, Achn365811, Achn365821, Achn365831, Achn366081, Achn366101, Achn366121, Achn366151, Achn366171, Achn366351, Achn366371, Achn366421, Achn366481, Achn366501, Achn366651, Achn366661, Achn366701, Achn366881,
Achn366981, Achn367211, Achn367361, Achn367541, Achn367611, Achn367621, Achn367661, Achn367931, Achn367961, Achn368061, Achn368081, Achn368091, Achn368241, Achn368341, Achn368351, Achn368611, Achn368641, Achn368731, Achn368751, Achn368771, Achn368801, Achn369031, Achn369101, Achn369161, Achn369171,
Achn369251, Achn369331, Achn369361, Achn369421, Achn369491, Achn369511, Achn369601, Achn369611, Achn369631, Achn369681, Achn369771, Achn369781, Achn369831, Achn369931, Achn369991, Achn370041, Achn370141, Achn370181, Achn370261, Achn370271, Achn370291, Achn370431, Achn370561, Achn370621, Achn370701,
Achn370741, Achn370791, Achn370861, Achn370931, Achn370981, Achn371071, Achn371081, Achn371171, Achn371191, Achn371271, Achn371291, Achn371301, Achn371381, Achn371421, Achn371521, Achn371561, Achn371621, Achn371651, Achn371661, Achn371761, Achn371771, Achn371841, Achn371891, Achn372031, Achn372151,
Achn372291, Achn372341, Achn372351, Achn372381, Achn372461, Achn372501, Achn372521, Achn372701, Achn372731, Achn372801, Achn372881, Achn372891, Achn373001, Achn373101, Achn373161, Achn373261, Achn373271, Achn373301, Achn373351, Achn373491, Achn373511, Achn373601, Achn373621, Achn373661, Achn373731,
Achn373751, Achn373781, Achn373831, Achn373891, Achn373941, Achn373961, Achn373991, Achn374021, Achn374031, Achn374201, Achn374221, Achn374261, Achn374271, Achn374281, Achn374371, Achn374411, Achn374441, Achn374461, Achn374471, Achn374531, Achn374641, Achn374671, Achn374781, Achn374801, Achn374941,
Achn375041, Achn375101, Achn375131, Achn375181, Achn375291, Achn375411, Achn375431, Achn375511, Achn375561, Achn375621, Achn375631, Achn375731, Achn375791, Achn375801, Achn375951, Achn376001, Achn376031, Achn376061, Achn376081, Achn376091, Achn376181, Achn376351, Achn376421, Achn376471, Achn376521,
Achn376531, Achn376621, Achn376731, Achn376931, Achn376991, Achn377041, Achn377141, Achn377201, Achn377221, Achn377231, Achn377311, Achn377421, Achn377431, Achn377601, Achn377661, Achn377671, Achn377731, Achn377771, Achn377911, Achn377921, Achn378021, Achn378111, Achn378121, Achn378171, Achn378201,
Achn378241, Achn378301, Achn378351, Achn378371, Achn378501, Achn378601, Achn378611, Achn378641, Achn378691, Achn378721, Achn378831, Achn378891, Achn378961, Achn378971, Achn379001, Achn379071, Achn379301, Achn379341, Achn379381, Achn379391, Achn379401, Achn379421, Achn379451, Achn379461, Achn379481,
Achn379491, Achn379521, Achn379561, Achn379591, Achn379641, Achn379681, Achn379741, Achn379771, Achn379781, Achn379831, Achn379861, Achn379901, Achn379941, Achn379951, Achn380001, Achn380021, Achn380061, Achn380081, Achn380091, Achn380221, Achn380361, Achn380531, Achn380581, Achn380621, Achn380661,
Achn380701, Achn380781, Achn380851, Achn380891, Achn380921, Achn381001, Achn381071, Achn381121, Achn381151, Achn381221, Achn381291, Achn381331, Achn381501, Achn381551, Achn381691, Achn381711, Achn381741, Achn381871, Achn381901, Achn381931, Achn382001, Achn382061, Achn382071, Achn382131, Achn382141,
Achn382291, Achn382371, Achn382511, Achn382531, Achn382551, Achn382581, Achn382831, Achn382861, Achn382881, Achn382911, Achn382961, Achn382991, Achn383031, Achn383051, Achn383061, Achn383131, Achn383151, Achn383181, Achn383301, Achn383341, Achn383361, Achn383441, Achn383451, Achn383491, Achn383501,
Achn383521, Achn383551, Achn383611, Achn383661, Achn383671, Achn383691, Achn383731, Achn383751, Achn383781, Achn383801, Achn383941, Achn383951, Achn384031, Achn384101, Achn384111, Achn384171, Achn384351, Achn384381, Achn384411, Achn384531, Achn384691, Achn384801, Achn384871, Achn384891, Achn384921,
Achn384971, Achn384991, Achn385101, Achn385151, Achn385181, Achn385261, Achn385321, Achn385361, Achn385391, Achn385421, Achn385571, Achn385651, Achn385681, Achn385741, Achn385781, Achn385891, Achn385931, Achn386051, Achn386251, Achn386321, Achn386351, Achn386441, Achn386511, Achn386541, Achn386571,
Achn386591, Achn386661, Achn386711, Achn386731, Achn386761, Achn386771, Achn386801, Achn386871, Achn386911, Achn386931, Achn387151, Achn387161, Achn387201, Achn387251, Achn387291, Achn387301, Achn387311, Achn387331, Achn387341, Achn387351, Achn387361, Achn387651, Achn387681, Achn387691, Achn387711,
Achn387721, Achn387771, Achn387941, Achn387951, Achn387971, Achn388061, Achn388071, Achn388091, Achn388101, Achn388131, Achn388411, Achn388771, Achn388881, Achn388981, Achn388991, Achn389011, Achn389041, Achn389051, Achn389101, Achn389171, Achn389251, Achn389281, Achn389401, Achn389501, Achn389571,
Achn389671, Achn389711, Achn389771, Achn389851, Achn389891, Achn389911, Achn390081, Achn390121, Achn390151, Achn390191, Achn390221, Achn390361, Achn390401, Achn390611, Achn390671, Achn390811, Achn390891, Achn390931, Achn391121, Achn391131, Achn391141

Regulon: Achn305371 targets
